Path2Models BMID000000140564: Glyoxylate and dicarboxylate metabolism
Organism: Phytophthora infestans (strain T30-4)
22 reactions and 22 genes.
The model assigns no subsystems; reactions are grouped by the KEGG pathway of their KEGG reaction, so a group may be only a fragment of its pathway. Arrows are two-way because the pipeline did not curate directions.

1. isocitrate hydro-lyase (cis-aconitate-forming), EC 4.2.1.3
   H2O + cis-aconitate(3-) <-> isocitrate(3-)  (intracellular)
   Genes: PITG_18048
   KEGG R01900

2. isocitrate glyoxylate-lyase (succinate-forming), EC 4.1.3.1
   isocitrate(3-) <-> succinate(2-) + glyoxylate  (intracellular)
   Genes: PITG_07027
   KEGG R00479

3. L-Serine:glyoxylate aminotransferase, EC 2.6.1.45
   L-serine + glyoxylate <-> glycine + 3-hydroxypyruvate  (intracellular)
   Genes: PITG_11474 or PITG_06427 or PITG_14696
   KEGG R00588

4. 5,10-Methylenetetrahydrofolate:glycine hydroxymethyltransferase, EC 2.1.2.1
   (6R)-5,10-methylenetetrahydrofolate + H2O + glycine <-> L-serine + (6S)-5,6,7,8-tetrahydrofolate  (intracellular)
   Genes: PITG_06427 or PITG_14696 or PITG_15321
   KEGG R00945

5. glycine synthase, EC 1.4.4.2, 1.8.1.4, 2.1.2.10
   glycine + (6S)-5,6,7,8-tetrahydrofolate + NAD(+) <-> NADH(2-) + CO(2) + NH4(+) + (6R)-5,10-methylenetetrahydrofolate  (intracellular)
   Genes: PITG_10858 or PITG_15321
   KEGG R01221

6. Formate:NAD+ oxidoreductase, EC 1.2.1.2
   formate + NAD(+) <-> NADH(2-) + CO(2)  (intracellular)
   Genes: PITG_13448
   KEGG R00519

7. (S)-malate:NAD+ oxidoreductase, EC 1.1.1.299, 1.1.1.37, 1.1.1.38
   H(+) + NADH(2-) + oxaloacetate <-> NAD(+) + (S)-malate  (intracellular)
   Genes: PITG_13614 or PITG_15476
   KEGG R00342

8. acetyl-CoA:glyoxylate C-acetyltransferase (thioester-hydrolysing, carboxymethyl-forming), EC 2.3.3.9, 4.1.3.2
   H2O + acetyl-CoA(4-) + glyoxylate <-> H(+) + CoA + (S)-malate  (intracellular)
   Genes: PITG_03440
   KEGG R00472

9. D-Glycerate:NAD+ 2-oxidoreductase, EC 1.1.1.26, 1.1.1.29, 1.1.1.79, 1.1.1.81
   H(+) + NADH(2-) + 3-hydroxypyruvate <-> D-glycerate + NAD(+)  (intracellular)
   Genes: PITG_04031
   KEGG R01388

10. ATP:(R)-glycerate 3-phosphotransferase, EC 2.7.1.31
   H(+) + 3-phospho-D-glycerate + ADP <-> D-glycerate + ATP  (intracellular)
   Genes: PITG_03827
   KEGG R01514

11. D-Glycerate:NADP+ 2-oxidoreductase, EC 1.1.1.79, 1.1.1.81, 1.1.1.92
   H(+) + 3-hydroxypyruvate + NADPH <-> D-glycerate + NADP(+)  (intracellular)
   Genes: PITG_04031
   KEGG R01392

12. glycolate:NADP+ oxidoreductase, EC 1.1.1.26, 1.1.1.79
   H(+) + NADPH + glyoxylate <-> glycolate + NADP(+)  (intracellular)
   Genes: PITG_04031 or PITG_07790
   KEGG R00465

13. Glycolate:oxygen 2-oxidoreductase, EC 1.1.3.-, 1.1.3.15
   hydrogen peroxide + glyoxylate <-> glycolate + dioxygen  (intracellular)
   Genes: PITG_07790 or PITG_04031
   KEGG R00475

14. Glycolate:NAD+ oxidoreductase, EC 1.1.1.26, 1.1.1.29, 1.1.1.79
   H(+) + NADH(2-) + glyoxylate <-> glycolate + NAD(+)  (intracellular)
   Genes: PITG_04031 or PITG_07790
   KEGG R00717

15. hydrogen-peroxide:hydrogen-peroxide oxidoreductase, EC 1.11.1.21, 1.11.1.6
   2 H2O + dioxygen <-> 2 hydrogen peroxide  (intracellular)
   Genes: PITG_15248
   KEGG R00009

16. D-Ribulose 1,5-bisphosphate oxygenase, EC 4.1.1.-, 4.1.1.39
   2 H(+) + 3-phospho-D-glycerate + 2-phosphonatoglycolate(3-) <-> D-ribulose 1,5-bisphosphate(4-) + dioxygen  (intracellular)
   Genes: PITG_20138
   KEGG R03140

17. L-Glutamate:ammonia ligase (ADP-forming), EC 6.3.1.2
   H(+) + L-glutamine zwitterion + ADP + phosphate <-> NH4(+) + ATP + L-glutamate  (intracellular)
   Genes: PITG_14180
   KEGG R00253

18. Glycine:2-oxoglutarate aminotransferase, EC 2.6.1.4, 2.6.1.44
   2-oxoglutarate + glycine <-> glyoxylate + L-glutamate  (intracellular)
   Genes: PITG_11474
   KEGG R00372

19. citrate hydro-lyase (cis-aconitate-forming), EC 4.2.1.3, 4.2.1.4
   H2O + cis-aconitate(3-) <-> citrate  (intracellular)
   Genes: PITG_18048
   KEGG R01325

20. acetyl-CoA:oxaloacetate C-acetyltransferase (thioester-hydrolysing), EC 2.3.3.1, 2.3.3.3, 4.1.3.7
   H2O + acetyl-CoA(4-) + oxaloacetate <-> H(+) + CoA + citrate  (intracellular)
   Genes: PITG_02049 or PITG_18720
   KEGG R00351

21. (R)-Methylmalonyl-CoA CoA-carbonylmutase, EC 5.4.99.2
   succinyl-CoA(5-) <-> (R)-methylmalonyl-CoA(5-)  (intracellular)
   Genes: PITG_01808
   KEGG R00833

22. Propanoyl-CoA:carbon-dioxide ligase (ADP-forming), EC 6.4.1.3
   H(+) + (S)-methylmalonyl-CoA(5-) + ADP + phosphate <-> ATP + bicarbonate + propionyl-CoA(4-)  (intracellular)
   Genes: PITG_02115 or PITG_22865
   KEGG R01859

Genes: PITG_18048, PITG_02049, PITG_18720, PITG_13614, PITG_15476, PITG_14180, PITG_03827, PITG_11474, PITG_06427, PITG_14696, PITG_15321, PITG_04031, PITG_01808, PITG_02115, PITG_22865, PITG_03440, PITG_07027, PITG_07790, PITG_13448, PITG_10858, PITG_15248, PITG_20138